Vitamin B6 metabolism - Thermobifida alba
KEGG pathway talx00750
Organism: Thermobifida alba (Prokaryotes > Bacteria > Actinomycetota > Thermobifida)
The steps and any description are KEGG's general ones. This genome's genes are matched to them by orthology.
Only part of this genome's gene assignments is listed here.
Class: Metabolism > Metabolism of cofactors and vitamins

## Reactions
* 2-Oxo-3-hydroxy-4-phosphobutanoate <=> O-Phospho-4-hydroxy-L-threonine. O-Phospho-4-hydroxy-L-threonine + 2-Oxoglutarate <=> 2-Oxo-3-hydroxy-4-phosphobutanoate + L-Glutamate (R05085, EC 2.6.1.52). Catalysed by phosphoserine aminotransferase: FOF52_18800.
* D-Ribose 5-phosphate + D-Glyceraldehyde 3-phosphate + L-Glutamine => Pyridoxal phosphate. D-Ribose 5-phosphate + D-Glyceraldehyde 3-phosphate + L-Glutamine <=> Pyridoxal phosphate + L-Glutamate + 3 H2O + Orthophosphate (R10089, EC 4.3.3.6). Catalysed by pyridoxal 5'-phosphate synthase pdxS subunit: pdxS (FOF52_10390); pyridoxal 5'-phosphate synthase pdxT subunit: pdxT (FOF52_10385).

## Modules complete in this genome
* Pyridoxal phosphate biosynthesis, R5P + glyceraldehyde-3P + glutamine => pyridoxal-P (M00916)
